# Oxidative phosphorylation - Sphingomonas glaciei
KEGG pathway sglc00190
Organism: Sphingomonas glaciei (Prokaryotes > Bacteria > Alphaproteobacteria > Sphingomonas)
The steps and any description are KEGG's general ones. This genome's genes are matched to them by orthology.
Class: Metabolism > Energy metabolism

Reactions
  Ubiquinone + NADH + H+ => Ubiquinol + NAD+. Ubiquinone + NADH + H+ + 4 H+ <=> Ubiquinol + NAD+ + 4 H+ (R11945, EC 7.1.1.2). Catalysed by NADH-quinone oxidoreductase subunit A: ndhC (M1K48_05475).

Other genes on the map
  M1K48_05470: NADH-quinone oxidoreductase subunit
  M1K48_05465: NADH-quinone oxidoreductase subunit

Modules complete in this genome
  NADH:quinone oxidoreductase, prokaryotes (M00144)
  Cytochrome bc1 complex respiratory unit (M00151)
  Cytochrome c oxidase, prokaryotes (M00155)
  Cytochrome o ubiquinol oxidase (M00417)
  F-type ATPase, prokaryotes and chloroplasts (M00157)
